D-alanine biosynthesis in Gluconobacter wancherniae NBRC 103581

Class: Amino-acid biosynthesis. Proteins placed by automatic annotation (unreviewed entries).

Sub-pathway: D-alanine from L-alanine
Step 1 of 1: alanine racemase (EC 5.1.1.1). Genes: GWA01_06920 (A0A511AZA7)
  L-alanine = D-alanine [RHEA:20249]
